Organism: Oryza sativa Kitaake
Source: MapMan bin assignment (PLAZA 5.0)

Genes assigned to this bin (1):
- OsKitaake09g056400

MapMan bin: Phytohormone action > jasmonic acid > biosynthesis > oxophytodienoate export protein (JASSY)
Identifier: 11.7.1.5
Parent bin: Phytohormone action > jasmonic acid > biosynthesis
